# Zpz_sc03663.1.g00040.1.am.mk targets (part 2 of 15)

Organism: Zoysia pacifica
Source: PlantRegMap

Genes with the motif in their promoter, continued:
Zpz_sc01927.1.g00100.1.sm.mk, Zpz_sc01179.1.g00270.1.am.mk, Zpz_sc00307.1.g00130.1.sm.mk, Zpz_sc00060.1.g00230.1.am.mk, Zpz_sc00125.1.g00290.1.am.mk, Zpz_sc00130.1.g00280.1.sm.mk, Zpz_sc01269.1.g00040.1.sm.mk, Zpz_sc00103.1.g00490.1.sm.mk, Zpz_sc01352.1.g00080.1.sm.mk, Zpz_sc04361.1.g00010.1.am.mk, Zpz_sc00074.1.g00200.1.am.mk, Zpz_sc00017.1.g01270.1.sm.mkhc, Zpz_sc00444.1.g00150.1.am.mk, Zpz_sc02839.1.g00080.1.sm.mkhc, Zpz_sc01254.1.g00130.1.sm.mk, Zpz_sc02546.1.g00020.1.sm.mk, Zpz_sc02253.1.g00070.1.am.mk, Zpz_sc00940.1.g00140.1.am.mkhc, Zpz_sc03009.1.g00030.1.sm.mk, Zpz_sc00060.1.g00510.1.sm.mk, Zpz_sc01247.1.g00030.1.sm.mkhc, Zpz_sc02835.1.g00040.1.am.mk, Zpz_sc02060.1.g00060.1.sm.mkhc, Zpz_sc02378.1.g00050.1.am.mk, Zpz_sc00907.1.g00190.1.am.mkhc,
Zpz_sc00187.1.g00060.1.am.mk, Zpz_sc01642.1.g00130.1.sm.mk, Zpz_sc00001.1.g00410.1.am.mkhc, Zpz_sc01962.1.g00020.1.sm.mkhc, Zpz_sc00104.1.g00660.1.sm.mk, Zpz_sc00995.1.g00010.1.am.mk, Zpz_sc01464.1.g00110.1.sm.mk, Zpz_sc02032.1.g00020.1.am.mk, Zpz_sc00564.1.g00130.1.sm.mkhc, Zpz_sc00626.1.g00070.1.am.mk, Zpz_sc02205.1.g00030.1.am.mk, Zpz_sc01454.1.g00060.1.sm.mk, Zpz_sc00142.1.g00180.1.am.mk, Zpz_sc01350.1.g00120.1.am.mk, Zpz_sc00358.1.g00100.1.sm.mkhc, Zpz_sc04707.1.g00050.1.am.mk, Zpz_sc02252.1.g00100.1.sm.mk, Zpz_sc03414.1.g00040.1.sm.mkhc, Zpz_sc02080.1.g00030.1.am.mk, Zpz_sc00110.1.g00580.1.am.mk, Zpz_sc02102.1.g00130.1.sm.mk, Zpz_sc00313.1.g00170.1.sm.mkhc, Zpz_sc01059.1.g00100.1.am.mk, Zpz_sc01672.1.g00020.1.am.mk, Zpz_sc00276.1.g00130.1.am.mkhc,
Zpz_sc01074.1.g00180.1.am.mk, Zpz_sc01458.1.g00140.1.am.mkhc, Zpz_sc01333.1.g00120.1.sm.mk, Zpz_sc09136.1.g00010.1.am.mk, Zpz_sc02032.1.g00170.1.sm.mk, Zpz_sc00849.1.g00030.1.sm.mkhc, Zpz_sc03610.1.g00120.1.am.mk, Zpz_sc04739.1.g00030.1.sm.mkhc, Zpz_sc00906.1.g00100.1.am.mk, Zpz_sc01294.1.g00190.1.am.mk, Zpz_sc00627.1.g00120.1.sm.mk, Zpz_sc01999.1.g00020.1.sm.mk, Zpz_sc00082.1.g00100.1.am.mk, Zpz_sc00141.1.g00250.1.am.mk, Zpz_sc01095.1.g00140.1.sm.mk, Zpz_sc00050.1.g00480.1.sm.mkhc, Zpz_sc02056.1.g00030.1.sm.mk, Zpz_sc00095.1.g00350.1.sm.mkhc, Zpz_sc01417.1.g00250.1.sm.mk, Zpz_sc00105.1.g00360.1.am.mk, Zpz_sc00543.1.g00220.1.am.mk, Zpz_sc00035.1.g00520.1.sm.mk, Zpz_sc00807.1.g00070.1.sm.mk, Zpz_sc02506.1.g00080.1.sm.mkhc, Zpz_sc00197.1.g00170.1.sm.mkhc,
Zpz_sc00565.1.g00040.1.sm.mkhc, Zpz_sc00460.1.g00190.1.am.mk, Zpz_sc02025.1.g00030.1.am.mk, Zpz_sc02230.1.g00030.1.sm.mkhc, Zpz_sc00127.1.g00410.1.sm.mk, Zpz_sc03386.1.g00010.1.sm.mkhc, Zpz_sc03833.1.g00040.1.am.mk, Zpz_sc05843.1.g00020.1.sm.mk, Zpz_sc01145.1.g00190.1.am.mk, Zpz_sc01156.1.g00050.1.sm.mkhc, Zpz_sc01178.1.g00190.1.am.mk, Zpz_sc02498.1.g00020.1.am.mk, Zpz_sc00227.1.g00300.1.am.mk, Zpz_sc00518.1.g00280.1.sm.mkhc, Zpz_sc00269.1.g00210.1.am.mk, Zpz_sc00066.1.g00010.1.sm.mk, Zpz_sc01523.1.g00030.1.am.mk, Zpz_sc00652.1.g00040.1.am.mk, Zpz_sc00055.1.g00340.1.sm.mkhc, Zpz_sc00125.1.g00120.1.am.mk, Zpz_sc00569.1.g00370.1.es.mkhc, Zpz_sc00021.1.g00350.1.am.mk, Zpz_sc01727.1.g00020.1.am.mk, Zpz_sc00362.1.g00240.1.sm.mkhc, Zpz_sc00001.1.g00970.1.sm.mk,
Zpz_sc01827.1.g00100.1.am.mk, Zpz_sc00954.1.g00270.1.sm.mk, Zpz_sc00235.1.g00070.1.sm.mk, Zpz_sc01115.1.g00190.1.sm.mkhc, Zpz_sc00557.1.g00250.1.sm.mk, Zpz_sc00199.1.g00150.1.am.mk, Zpz_sc00236.1.g00280.1.am.mk, Zpz_sc00435.1.g00080.1.am.mk, Zpz_sc02957.1.g00020.1.sm.mkhc, Zpz_sc02422.1.g00050.1.sm.mkhc, Zpz_sc01338.1.g00030.1.sm.mkhc, Zpz_sc00705.1.g00070.1.am.mk, Zpz_sc00294.1.g00070.1.am.mk, Zpz_sc01895.1.g00090.1.am.mk, Zpz_sc00007.1.g01040.1.sm.mkhc, Zpz_sc01729.1.g00130.1.am.mk, Zpz_sc00046.1.g00570.1.sm.mk, Zpz_sc04109.1.g00040.1.am.mk, Zpz_sc01727.1.g00010.1.am.mk, Zpz_sc00323.1.g00090.1.sm.mk, Zpz_sc02104.1.g00050.1.sm.mkhc, Zpz_sc00557.1.g00110.1.sm.mkhc, Zpz_sc00495.1.g00180.1.am.mk, Zpz_sc00495.1.g00480.1.sm.mkhc, Zpz_sc00459.1.g00030.1.sm.mkhc,
Zpz_sc01197.1.g00130.1.am.mk, Zpz_sc01204.1.g00100.1.sm.mk, Zpz_sc00733.1.g00120.1.sm.mk, Zpz_sc00030.1.g00060.1.sm.mk, Zpz_sc00196.1.g00380.1.sm.mkhc, Zpz_sc01584.1.g00010.1.am.mk, Zpz_sc00947.1.g00210.1.sm.mkhc, Zpz_sc00029.1.g00150.1.es.mkhc, Zpz_sc00054.1.g00330.1.sm.mk, Zpz_sc00015.1.g00520.1.am.mk, Zpz_sc00148.1.g00430.1.sm.mk, Zpz_sc01453.1.g00030.1.sm.mkhc, Zpz_sc02732.1.g00090.1.am.mk, Zpz_sc03613.1.g00010.1.sm.mkhc, Zpz_sc00150.1.g00530.1.sm.mkhc, Zpz_sc00130.1.g00030.1.sm.mkhc, Zpz_sc02904.1.g00090.1.sm.mk, Zpz_sc00503.1.g00040.1.am.mk, Zpz_sc00034.1.g00590.1.am.mk, Zpz_sc02148.1.g00070.1.sm.mkhc, Zpz_sc02334.1.g00010.1.am.mk, Zpz_sc03769.1.g00040.1.am.mkhc, Zpz_sc03765.1.g00050.1.sm.mkhc, Zpz_sc00775.1.g00190.1.sm.mkhc, Zpz_sc00844.1.g00100.1.am.mk,
Zpz_sc00485.1.g00300.1.sm.mkhc, Zpz_sc01594.1.g00110.1.sm.mkhc, Zpz_sc00158.1.g00610.1.sm.mkhc, Zpz_sc00208.1.g00250.1.sm.mkhc, Zpz_sc00755.1.g00020.1.sm.mk, Zpz_sc01646.1.g00030.1.sm.mk, Zpz_sc00888.1.g00180.1.sm.mk, Zpz_sc02389.1.g00060.1.sm.mkhc, Zpz_sc01086.1.g00060.1.sm.mk, Zpz_sc01146.1.g00180.1.am.mk, Zpz_sc00957.1.g00320.1.am.mk, Zpz_sc01453.1.g00130.1.sm.mk, Zpz_sc01055.1.g00060.1.sm.mk, Zpz_sc00517.1.g00100.1.sm.mk, Zpz_sc00459.1.g00310.1.sm.mk, Zpz_sc02680.1.g00020.1.am.mk, Zpz_sc00322.1.g00190.1.sm.mk, Zpz_sc00142.1.g00370.1.sm.mk, Zpz_sc00092.1.g00140.1.am.mk, Zpz_sc01118.1.g00210.1.sm.mkhc, Zpz_sc00384.1.g00090.1.sm.mkhc, Zpz_sc00470.1.g00020.1.am.mk, Zpz_sc01126.1.g00020.1.sm.mkhc, Zpz_sc00444.1.g00230.1.sm.mkhc, Zpz_sc00392.1.g00060.1.am.mk,
Zpz_sc00325.1.g00010.1.am.mk, Zpz_sc02114.1.g00170.1.sm.mkhc, Zpz_sc03991.1.g00020.1.am.mk, Zpz_sc02110.1.g00150.1.am.mk, Zpz_sc00926.1.g00130.1.am.mkhc, Zpz_sc01510.1.g00030.1.am.mk, Zpz_sc03405.1.g00040.1.am.mk, Zpz_sc01417.1.g00020.1.sm.mkhc, Zpz_sc00796.1.g00120.1.sm.mk, Zpz_sc00415.1.g00010.1.am.mk, Zpz_sc01104.1.g00110.1.sm.mk, Zpz_sc03522.1.g00020.1.sm.mk, Zpz_sc00116.1.g00180.1.am.mk, Zpz_sc00232.1.g00190.1.sm.mkhc, Zpz_sc00582.1.g00080.1.sm.mk, Zpz_sc00001.1.g00840.1.am.mk, Zpz_sc00047.1.g00420.1.am.mkhc, Zpz_sc00738.1.g00020.1.sm.mkhc, Zpz_sc00103.1.g00050.1.sm.mkhc, Zpz_sc00027.1.g00150.1.am.mk, Zpz_sc03623.1.g00060.1.sm.mk, Zpz_sc00016.1.g00330.1.es.mkhc, Zpz_sc01003.1.g00280.1.am.mkhc, Zpz_sc02865.1.g00070.1.am.mk, Zpz_sc00283.1.g00070.1.sm.mk,
Zpz_sc00035.1.g00160.1.sm.mkhc, Zpz_sc00088.1.g00650.1.am.mk, Zpz_sc00275.1.g00510.1.sm.mk, Zpz_sc01701.1.g00070.1.am.mkhc, Zpz_sc01511.1.g00170.1.sm.mk, Zpz_sc06893.1.g00010.1.am.mk, Zpz_sc00245.1.g00100.1.sm.mk, Zpz_sc03909.1.g00030.1.sm.mk, Zpz_sc00068.1.g00260.1.am.mk, Zpz_sc03394.1.g00010.1.am.mk, Zpz_sc00351.1.g00080.1.am.mk, Zpz_sc00588.1.g00380.1.am.mk, Zpz_sc02036.1.g00020.1.sm.mk, Zpz_sc00022.1.g00980.1.am.mk, Zpz_sc00920.1.g00070.1.am.mk, Zpz_sc00344.1.g00270.1.sm.mkhc, Zpz_sc00001.1.g02520.1.sm.mk, Zpz_sc01070.1.g00200.1.am.mk, Zpz_sc02062.1.g00060.1.am.mk, Zpz_sc01533.1.g00130.1.am.mk, Zpz_sc00475.1.g00310.1.am.mk, Zpz_sc01927.1.g00080.1.am.mkhc, Zpz_sc00472.1.g00040.1.sm.mk, Zpz_sc01028.1.g00160.1.sm.mkhc, Zpz_sc01151.1.g00080.1.am.mk,
Zpz_sc00646.1.g00190.1.am.mk, Zpz_sc00121.1.g00510.1.sm.mk, Zpz_sc01060.1.g00030.1.sm.mkhc, Zpz_sc00416.1.g00110.1.sm.mk, Zpz_sc01135.1.g00010.1.sm.mkhc, Zpz_sc05322.1.g00020.1.sm.mkhc, Zpz_sc01297.1.g00150.1.am.mkhc, Zpz_sc01008.1.g00120.1.am.mk, Zpz_sc09677.1.g00010.1.am.mk, Zpz_sc01402.1.g00230.1.sm.mk, Zpz_sc02020.1.g00130.1.am.mk, Zpz_sc01324.1.g00120.1.am.mk, Zpz_sc06823.1.g00010.1.am.mk, Zpz_sc03200.1.g00060.1.sm.mkhc, Zpz_sc02474.1.g00070.1.sm.mkhc, Zpz_sc00845.1.g00320.1.sm.mkhc, Zpz_sc00278.1.g00360.1.am.mk, Zpz_sc00517.1.g00310.1.am.mk, Zpz_sc02664.1.g00010.1.am.mk, Zpz_sc00246.1.g00570.1.sm.mkhc, Zpz_sc00654.1.g00100.1.sm.mkhc, Zpz_sc00345.1.g00090.1.sm.mkhc, Zpz_sc00908.1.g00090.1.sm.mkhc, Zpz_sc01480.1.g00080.1.sm.mk, Zpz_sc01019.1.g00140.1.sm.mk,
Zpz_sc00470.1.g00070.1.am.mk, Zpz_sc00083.1.g00090.1.sm.mkhc, Zpz_sc00036.1.g00510.1.sm.mk, Zpz_sc00948.1.g00060.1.am.mkhc, Zpz_sc00578.1.g00070.1.sm.mkhc, Zpz_sc00153.1.g00160.1.sm.mk, Zpz_sc02891.1.g00070.1.sm.mk, Zpz_sc00888.1.g00190.1.am.mk, Zpz_sc00002.1.g01420.1.am.mk, Zpz_sc02245.1.g00020.1.sm.mk, Zpz_sc01611.1.g00120.1.am.mk, Zpz_sc00026.1.g01200.1.sm.mkhc, Zpz_sc00762.1.g00040.1.am.mk, Zpz_sc00132.1.g00330.1.sm.mk, Zpz_sc02009.1.g00140.1.sm.mk, Zpz_sc00254.1.g00340.1.am.mk, Zpz_sc02534.1.g00060.1.sm.mk, Zpz_sc01266.1.g00240.1.sm.mkhc, Zpz_sc07218.1.g00010.1.am.mk, Zpz_sc03136.1.g00060.1.am.mk, Zpz_sc01339.1.g00110.1.am.mk, Zpz_sc00919.1.g00170.1.am.mk, Zpz_sc01382.1.g00150.1.am.mk, Zpz_sc00802.1.g00160.1.am.mkhc, Zpz_sc00713.1.g00270.1.am.mk,
Zpz_sc00839.1.g00150.1.am.mk, Zpz_sc00154.1.g00240.1.am.mk, Zpz_sc02976.1.g00080.1.am.mk, Zpz_sc00644.1.g00240.1.sm.mkhc, Zpz_sc03950.1.g00010.1.sm.mk, Zpz_sc02499.1.g00030.1.sm.mkhc, Zpz_sc06082.1.g00010.1.am.mk, Zpz_sc04068.1.g00040.1.sm.mkhc, Zpz_sc01940.1.g00030.1.sm.mkhc, Zpz_sc00091.1.g00420.1.am.mk, Zpz_sc01162.1.g00130.1.am.mk, Zpz_sc00434.1.g00060.1.sm.mkhc, Zpz_sc01011.1.g00020.1.es.mkhc, Zpz_sc00241.1.g00130.1.am.mk, Zpz_sc00394.1.g00010.1.sm.mk, Zpz_sc02647.1.g00020.1.am.mk, Zpz_sc00341.1.g00270.1.am.mk, Zpz_sc05089.1.g00040.1.am.mk, Zpz_sc04302.1.g00060.1.am.mk, Zpz_sc02717.1.g00020.1.sm.mkhc, Zpz_sc01109.1.g00150.1.am.mk, Zpz_sc02205.1.g00050.1.am.mk, Zpz_sc01460.1.g00100.1.am.mk, Zpz_sc00315.1.g00110.1.am.mk, Zpz_sc03815.1.g00010.1.am.mk,
Zpz_sc00767.1.g00160.1.am.mk, Zpz_sc03055.1.g00110.1.am.mk, Zpz_sc01350.1.g00240.1.sm.mk, Zpz_sc00021.1.g00320.1.sm.mkhc, Zpz_sc01297.1.g00190.1.sm.mk, Zpz_sc00130.1.g00170.1.am.mk, Zpz_sc01522.1.g00120.1.sm.mk, Zpz_sc00565.1.g00140.1.am.mkhc, Zpz_sc00194.1.g00590.1.am.mk, Zpz_sc01972.1.g00020.1.sm.mkhc, Zpz_sc01162.1.g00170.1.am.mk, Zpz_sc00448.1.g00140.1.am.mk, Zpz_sc00892.1.g00040.1.am.mk, Zpz_sc02735.1.g00080.1.es.mkhc, Zpz_sc00485.1.g00060.1.am.mk, Zpz_sc00135.1.g00320.1.sm.mkhc, Zpz_sc00891.1.g00090.1.am.mk, Zpz_sc05311.1.g00020.1.sm.mk, Zpz_sc04674.1.g00030.1.sm.mkhc, Zpz_sc00443.1.g00310.1.sm.mkhc, Zpz_sc02590.1.g00030.1.sm.mkhc, Zpz_sc01511.1.g00200.1.am.mk, Zpz_sc00671.1.g00320.1.am.mk, Zpz_sc02792.1.g00050.1.sm.mkhc, Zpz_sc05007.1.g00010.1.am.mk,
Zpz_sc00368.1.g00360.1.am.mk, Zpz_sc01986.1.g00030.1.sm.mkhc, Zpz_sc00374.1.g00150.1.es.mkhc, Zpz_sc00559.1.g00160.1.am.mk, Zpz_sc01057.1.g00120.1.sm.mk, Zpz_sc00022.1.g00950.1.sm.mkhc, Zpz_sc00246.1.g00170.1.sm.mkhc, Zpz_sc00279.1.g00110.1.sm.mkhc, Zpz_sc01410.1.g00140.1.sm.mk, Zpz_sc04174.1.g00010.1.am.mk, Zpz_sc00122.1.g00110.1.sm.mkhc, Zpz_sc00237.1.g00550.1.am.mk, Zpz_sc02895.1.g00070.1.sm.mk, Zpz_sc01388.1.g00080.1.sm.mkhc, Zpz_sc00122.1.g00200.1.sm.mkhc, Zpz_sc02977.1.g00040.1.sm.mkhc, Zpz_sc00266.1.g00080.1.am.mk, Zpz_sc03760.1.g00040.1.sm.mk, Zpz_sc01301.1.g00170.1.am.mk, Zpz_sc00015.1.g01010.1.am.mk, Zpz_sc02619.1.g00030.1.sm.mkhc, Zpz_sc02071.1.g00040.1.am.mk, Zpz_sc02003.1.g00070.1.am.mkhc, Zpz_sc04018.1.g00050.1.am.mk, Zpz_sc02193.1.g00080.1.am.mk,
Zpz_sc00015.1.g00750.1.am.mk, Zpz_sc01986.1.g00070.1.am.mk, Zpz_sc03174.1.g00030.1.sm.mkhc, Zpz_sc00257.1.g00350.1.sm.mkhc, Zpz_sc00838.1.g00220.1.am.mk, Zpz_sc01687.1.g00140.1.sm.mkhc, Zpz_sc01021.1.g00050.1.sm.mkhc, Zpz_sc02078.1.g00010.1.am.mk, Zpz_sc02193.1.g00060.1.sm.mk, Zpz_sc02550.1.g00070.1.sm.mkhc, Zpz_sc00031.1.g00690.1.am.mk, Zpz_sc01699.1.g00060.1.sm.mk, Zpz_sc00007.1.g00450.1.sm.mkhc, Zpz_sc00607.1.g00290.1.sm.mkhc, Zpz_sc00665.1.g00240.1.am.mk, Zpz_sc00003.1.g01470.1.am.mk, Zpz_sc00496.1.g00250.1.sm.mkhc, Zpz_sc01124.1.g00220.1.sm.mkhc, Zpz_sc00061.1.g00220.1.sm.mk, Zpz_sc00207.1.g00180.1.am.mk, Zpz_sc01720.1.g00180.1.sm.mk, Zpz_sc01370.1.g00080.1.sm.mkhc, Zpz_sc04150.1.g00030.1.sm.mk, Zpz_sc01268.1.g00060.1.sm.mk, Zpz_sc00645.1.g00130.1.am.mk,
Zpz_sc03641.1.g00070.1.am.mk, Zpz_sc03685.1.g00020.1.am.mkhc, Zpz_sc01067.1.g00200.1.am.mk, Zpz_sc01003.1.g00110.1.sm.mkhc, Zpz_sc00695.1.g00310.1.sm.mk, Zpz_sc04080.1.g00070.1.am.mk, Zpz_sc00585.1.g00240.1.sm.mk, Zpz_sc02011.1.g00060.1.am.mk, Zpz_sc02077.1.g00080.1.sm.mkhc, Zpz_sc00084.1.g00510.1.sm.mkhc, Zpz_sc02534.1.g00050.1.am.mk, Zpz_sc00045.1.g00200.1.sm.mkhc, Zpz_sc01673.1.g00100.1.am.mkhc, Zpz_sc00730.1.g00260.1.sm.mk, Zpz_sc00192.1.g00340.1.am.mk, Zpz_sc00121.1.g00390.1.am.mkhc, Zpz_sc03480.1.g00010.1.am.mk, Zpz_sc00938.1.g00220.1.sm.mkhc, Zpz_sc00226.1.g00020.1.am.mk, Zpz_sc03696.1.g00010.1.am.mk, Zpz_sc03913.1.g00010.1.sm.mk, Zpz_sc01201.1.g00240.1.am.mk, Zpz_sc01357.1.g00100.1.sm.mkhc, Zpz_sc00004.1.g00890.1.sm.mkhc, Zpz_sc00057.1.g00200.1.am.mk,
Zpz_sc00370.1.g00360.1.sm.mk, Zpz_sc01385.1.g00110.1.am.mk, Zpz_sc01625.1.g00050.1.am.mk, Zpz_sc01108.1.g00030.1.sm.mk, Zpz_sc01702.1.g00100.1.am.mk, Zpz_sc00372.1.g00320.1.sm.mkhc, Zpz_sc00346.1.g00180.1.am.mk, Zpz_sc01716.1.g00170.1.sm.mkhc, Zpz_sc02463.1.g00090.1.am.mk, Zpz_sc00083.1.g00120.1.am.mk, Zpz_sc02915.1.g00050.1.am.mk, Zpz_sc00918.1.g00250.1.sm.mk, Zpz_sc01026.1.g00090.1.sm.mkhc, Zpz_sc05176.1.g00040.1.sm.mk, Zpz_sc02522.1.g00030.1.am.mk, Zpz_sc03488.1.g00050.1.sm.mk, Zpz_sc01760.1.g00140.1.sm.mkhc, Zpz_sc01331.1.g00040.1.sm.mkhc, Zpz_sc00990.1.g00070.1.sm.mk, Zpz_sc04136.1.g00070.1.sm.mkhc, Zpz_sc01888.1.g00080.1.am.mk, Zpz_sc04242.1.g00040.1.sm.mk, Zpz_sc00346.1.g00120.1.sm.mk, Zpz_sc01226.1.g00120.1.am.mk, Zpz_sc03232.1.g00010.1.sm.mkhc,
Zpz_sc00151.1.g00420.1.am.mk, Zpz_sc01711.1.g00040.1.am.mk, Zpz_sc02241.1.g00070.1.sm.mk, Zpz_sc01378.1.g00020.1.sm.mkhc, Zpz_sc01619.1.g00150.1.am.mk, Zpz_sc00210.1.g00130.1.sm.mk, Zpz_sc02146.1.g00020.1.sm.mkhc, Zpz_sc02764.1.g00010.1.am.mk, Zpz_sc00039.1.g00810.1.sm.mk, Zpz_sc01318.1.g00100.1.sm.mkhc, Zpz_sc00079.1.g00420.1.sm.mkhc, Zpz_sc05924.1.g00030.1.sm.mk, Zpz_sc00975.1.g00090.1.am.mk, Zpz_sc01179.1.g00100.1.sm.mkhc, Zpz_sc04500.1.g00020.1.am.mk, Zpz_sc01076.1.g00140.1.am.mk, Zpz_sc02416.1.g00060.1.am.mkhc, Zpz_sc00058.1.g00570.1.sm.mkhc, Zpz_sc00245.1.g00220.1.am.mk, Zpz_sc03561.1.g00080.1.sm.mk, Zpz_sc00336.1.g00170.1.sm.mk, Zpz_sc00966.1.g00030.1.am.mk, Zpz_sc00171.1.g00680.1.sm.mkhc, Zpz_sc00861.1.g00010.1.sm.mk, Zpz_sc00725.1.g00250.1.sm.mkhc,
Zpz_sc02084.1.g00070.1.am.mkhc, Zpz_sc00545.1.g00140.1.sm.mkhc, Zpz_sc00017.1.g00150.1.sm.mkhc, Zpz_sc01280.1.g00130.1.sm.mk, Zpz_sc00057.1.g00340.1.am.mkhc, Zpz_sc00648.1.g00080.1.sm.mk, Zpz_sc00939.1.g00110.1.sm.mk, Zpz_sc00054.1.g00040.1.am.mk, Zpz_sc01880.1.g00070.1.am.mk, Zpz_sc04086.1.g00010.1.am.mk, Zpz_sc01103.1.g00060.1.sm.mkhc, Zpz_sc00403.1.g00020.1.sm.mkhc, Zpz_sc00210.1.g00420.1.sm.mk, Zpz_sc03481.1.g00020.1.am.mk, Zpz_sc01091.1.g00050.1.am.mk, Zpz_sc02655.1.g00020.1.sm.mk, Zpz_sc00029.1.g00580.1.sm.mk, Zpz_sc00234.1.g00340.1.am.mk, Zpz_sc00250.1.g00170.1.sm.mk, Zpz_sc00386.1.g00070.1.sm.mkhc, Zpz_sc03615.1.g00070.1.sm.mk, Zpz_sc00194.1.g00610.1.sm.mkhc, Zpz_sc01986.1.g00120.1.sm.mkhc, Zpz_sc07635.1.g00010.1.am.mk, Zpz_sc00206.1.g00170.1.sm.mkhc,
Zpz_sc00053.1.g00240.1.sm.mk, Zpz_sc00655.1.g00210.1.sm.mkhc, Zpz_sc01309.1.g00130.1.sm.mk, Zpz_sc03590.1.g00060.1.sm.mkhc, Zpz_sc02374.1.g00070.1.am.mk, Zpz_sc02784.1.g00030.1.sm.mkhc, Zpz_sc00146.1.g00420.1.am.mk, Zpz_sc00095.1.g00700.1.am.mk, Zpz_sc02705.1.g00080.1.sm.mkhc, Zpz_sc00635.1.g00170.1.am.mk, Zpz_sc00406.1.g00220.1.sm.mkhc, Zpz_sc00991.1.g00030.1.am.mk, Zpz_sc00722.1.g00150.1.sm.mk, Zpz_sc00385.1.g00150.1.am.mk, Zpz_sc01707.1.g00130.1.am.mk, Zpz_sc02446.1.g00160.1.sm.mk, Zpz_sc02254.1.g00100.1.am.mk, Zpz_sc04716.1.g00020.1.am.mk, Zpz_sc00669.1.g00050.1.es.mkhc, Zpz_sc01010.1.g00100.1.am.mk, Zpz_sc00077.1.g00170.1.sm.mk, Zpz_sc00410.1.g00300.1.am.mk, Zpz_sc02300.1.g00020.1.am.mk, Zpz_sc08846.1.g00010.1.am.mk, Zpz_sc01253.1.g00100.1.am.mk,
Zpz_sc01040.1.g00040.1.sm.mkhc, Zpz_sc00712.1.g00030.1.sm.mkhc, Zpz_sc03856.1.g00010.1.am.mkhc, Zpz_sc02109.1.g00110.1.am.mk, Zpz_sc00048.1.g00420.1.sm.mk, Zpz_sc00088.1.g00110.1.am.mk, Zpz_sc00514.1.g00210.1.sm.mkhc, Zpz_sc00304.1.g00430.1.sm.mkhc, Zpz_sc00658.1.g00110.1.am.mk, Zpz_sc01678.1.g00060.1.am.mk, Zpz_sc05436.1.g00010.1.am.mk, Zpz_sc00429.1.g00190.1.sm.mk, Zpz_sc01554.1.g00050.1.sm.mk, Zpz_sc00624.1.g00120.1.sm.mk, Zpz_sc03125.1.g00050.1.sm.mkhc, Zpz_sc01762.1.g00090.1.sm.mkhc, Zpz_sc01146.1.g00260.1.sm.mk, Zpz_sc03515.1.g00030.1.sm.mkhc, Zpz_sc01781.1.g00050.1.am.mkhc, Zpz_sc01107.1.g00120.1.sm.mkhc, Zpz_sc00751.1.g00150.1.sm.mk, Zpz_sc05504.1.g00020.1.am.mk, Zpz_sc02235.1.g00030.1.sm.mkhc, Zpz_sc01210.1.g00080.1.sm.mk, Zpz_sc00284.1.g00050.1.sm.mk,
Zpz_sc04688.1.g00010.1.am.mk, Zpz_sc01333.1.g00060.1.am.mkhc, Zpz_sc02655.1.g00070.1.sm.mkhc, Zpz_sc01011.1.g00070.1.sm.mkhc, Zpz_sc00890.1.g00010.1.sm.mk, Zpz_sc00007.1.g00910.1.sm.mk, Zpz_sc03383.1.g00080.1.sm.mk, Zpz_sc00962.1.g00020.1.am.mk, Zpz_sc03436.1.g00040.1.am.mkhc, Zpz_sc00495.1.g00170.1.sm.mkhc, Zpz_sc00293.1.g00050.1.sm.mk, Zpz_sc00966.1.g00250.1.sm.mk, Zpz_sc02746.1.g00040.1.am.mk, Zpz_sc00829.1.g00140.1.sm.mk, Zpz_sc02378.1.g00010.1.sm.mkhc, Zpz_sc00134.1.g00190.1.am.mk, Zpz_sc01479.1.g00020.1.sm.mk, Zpz_sc00447.1.g00090.1.am.mk, Zpz_sc00119.1.g00340.1.am.mk, Zpz_sc01020.1.g00090.1.am.mk, Zpz_sc00065.1.g00210.1.am.mk, Zpz_sc04633.1.g00050.1.sm.mk, Zpz_sc00697.1.g00180.1.sm.mk, Zpz_sc00125.1.g00350.1.sm.mkhc, Zpz_sc00580.1.g00090.1.es.mkhc,
Zpz_sc12165.1.g00010.1.am.mk, Zpz_sc00301.1.g00070.1.sm.mkhc, Zpz_sc01524.1.g00050.1.am.mk, Zpz_sc00871.1.g00010.1.am.mk, Zpz_sc00052.1.g00120.1.sm.mk, Zpz_sc00216.1.g00110.1.am.mk, Zpz_sc00272.1.g00110.1.am.mkhc, Zpz_sc03332.1.g00040.1.sm.mk, Zpz_sc01022.1.g00060.1.am.mk, Zpz_sc00003.1.g00250.1.sm.mk, Zpz_sc00048.1.g00100.1.am.mk, Zpz_sc00001.1.g00630.1.am.mk, Zpz_sc00595.1.g00290.1.sm.mk, Zpz_sc01282.1.g00210.1.sm.mk, Zpz_sc01030.1.g00030.1.sm.mk, Zpz_sc00166.1.g00030.1.am.mk, Zpz_sc00140.1.g00220.1.sm.mkhc, Zpz_sc00166.1.g00090.1.am.mkhc, Zpz_sc00243.1.g00370.1.sm.mk, Zpz_sc00039.1.g00350.1.am.mk, Zpz_sc05131.1.g00010.1.sm.mk, Zpz_sc02370.1.g00010.1.am.mk, Zpz_sc02431.1.g00010.1.am.mk, Zpz_sc00856.1.g00080.1.sm.mk, Zpz_sc04220.1.g00030.1.sm.mkhc,
Zpz_sc01178.1.g00020.1.sm.mkhc, Zpz_sc01126.1.g00070.1.sm.mkhc, Zpz_sc03462.1.g00010.1.sm.mk, Zpz_sc03055.1.g00070.1.sm.mkhc, Zpz_sc03683.1.g00020.1.am.mkhc, Zpz_sc00095.1.g00510.1.am.mkhc, Zpz_sc02259.1.g00060.1.sm.mkhc, Zpz_sc00030.1.g00250.1.sm.mkhc, Zpz_sc00372.1.g00250.1.es.mkhc, Zpz_sc02953.1.g00050.1.am.mk, Zpz_sc01889.1.g00070.1.sm.mkhc, Zpz_sc00148.1.g00460.1.sm.mkhc, Zpz_sc00535.1.g00350.1.sm.mk, Zpz_sc02988.1.g00050.1.am.mk, Zpz_sc02957.1.g00060.1.am.mk, Zpz_sc03290.1.g00020.1.am.mkhc, Zpz_sc00259.1.g00490.1.sm.mk, Zpz_sc01107.1.g00140.1.sm.mkhc, Zpz_sc00272.1.g00150.1.sm.mkhc, Zpz_sc00188.1.g00540.1.am.mk, Zpz_sc00258.1.g00090.1.sm.mkhc, Zpz_sc00767.1.g00010.1.sm.mkhc, Zpz_sc03678.1.g00020.1.sm.mkhc, Zpz_sc01933.1.g00090.1.sm.mkhc, Zpz_sc00154.1.g00180.1.am.mk,
Zpz_sc01248.1.g00040.1.am.mkhc, Zpz_sc00485.1.g00010.1.am.mk, Zpz_sc02813.1.g00050.1.am.mk, Zpz_sc00188.1.g00580.1.sm.mkhc, Zpz_sc00855.1.g00080.1.sm.mkhc, Zpz_sc03264.1.g00060.1.sm.mkhc, Zpz_sc01331.1.g00160.1.sm.mkhc, Zpz_sc04226.1.g00010.1.am.mk, Zpz_sc00157.1.g00710.1.sm.mk, Zpz_sc00923.1.g00130.1.sm.mk, Zpz_sc02514.1.g00040.1.am.mk, Zpz_sc01828.1.g00030.1.sm.mkhc, Zpz_sc01306.1.g00030.1.am.mk, Zpz_sc00327.1.g00020.1.am.mk, Zpz_sc00615.1.g00090.1.sm.mk, Zpz_sc01622.1.g00050.1.sm.mkhc, Zpz_sc02048.1.g00050.1.sm.mkhc, Zpz_sc01220.1.g00190.1.sm.mk, Zpz_sc00549.1.g00050.1.am.mkhc, Zpz_sc00244.1.g00160.1.sm.mkhc, Zpz_sc02306.1.g00030.1.am.mk, Zpz_sc04667.1.g00030.1.am.mk, Zpz_sc02231.1.g00070.1.am.mk, Zpz_sc00017.1.g00900.1.sm.mkhc, Zpz_sc04932.1.g00040.1.am.mk,
Zpz_sc07080.1.g00020.1.am.mk, Zpz_sc00137.1.g00340.1.sm.mk, Zpz_sc00330.1.g00240.1.sm.mkhc, Zpz_sc00223.1.g00190.1.am.mkhc, Zpz_sc00854.1.g00200.1.sm.mk, Zpz_sc00817.1.g00280.1.sm.mk, Zpz_sc00283.1.g00100.1.am.mk, Zpz_sc00990.1.g00040.1.sm.mkhc, Zpz_sc00172.1.g00370.1.sm.mk, Zpz_sc00625.1.g00070.1.am.mk, Zpz_sc03335.1.g00010.1.am.mk, Zpz_sc00200.1.g00450.1.sm.mk, Zpz_sc02499.1.g00060.1.am.mk, Zpz_sc00063.1.g00060.1.es.mkhc, Zpz_sc00266.1.g00230.1.sm.mkhc, Zpz_sc03938.1.g00010.1.am.mk, Zpz_sc00531.1.g00200.1.sm.mkhc, Zpz_sc00113.1.g00210.1.am.mk, Zpz_sc00880.1.g00040.1.sm.mkhc, Zpz_sc01174.1.g00100.1.am.mkhc, Zpz_sc02154.1.g00050.1.am.mk, Zpz_sc00421.1.g00220.1.am.mk, Zpz_sc00375.1.g00260.1.am.mk, Zpz_sc00162.1.g00190.1.am.mk, Zpz_sc01456.1.g00090.1.sm.mk,
Zpz_sc01365.1.g00040.1.sm.mkhc, Zpz_sc03649.1.g00030.1.am.mk, Zpz_sc03877.1.g00020.1.sm.mk, Zpz_sc00026.1.g00550.1.sm.mk, Zpz_sc00448.1.g00090.1.sm.mkhc, Zpz_sc01042.1.g00070.1.sm.mk, Zpz_sc00799.1.g00190.1.am.mk, Zpz_sc01913.1.g00090.1.sm.mkhc, Zpz_sc01129.1.g00050.1.sm.mk, Zpz_sc00443.1.g00100.1.sm.mkhc, Zpz_sc00090.1.g00610.1.sm.mkhc, Zpz_sc01612.1.g00060.1.am.mk, Zpz_sc01138.1.g00070.1.sm.mkhc, Zpz_sc02448.1.g00140.1.am.mk, Zpz_sc00302.1.g00130.1.sm.mk, Zpz_sc00287.1.g00040.1.am.mk, Zpz_sc02434.1.g00010.1.am.mk, Zpz_sc00530.1.g00050.1.am.mk, Zpz_sc02657.1.g00050.1.sm.mkhc, Zpz_sc00881.1.g00070.1.sm.mk, Zpz_sc00947.1.g00080.1.am.mk, Zpz_sc00167.1.g00130.1.am.mk, Zpz_sc02423.1.g00050.1.am.mk, Zpz_sc02524.1.g00010.1.am.mk, Zpz_sc04772.1.g00030.1.am.mk,
Zpz_sc00775.1.g00200.1.sm.mkhc, Zpz_sc01555.1.g00100.1.sm.mk, Zpz_sc01254.1.g00060.1.sm.mkhc, Zpz_sc02702.1.g00060.1.sm.mk, Zpz_sc01711.1.g00090.1.am.mk, Zpz_sc01107.1.g00010.1.am.mk, Zpz_sc00705.1.g00020.1.am.mk, Zpz_sc01189.1.g00170.1.sm.mk, Zpz_sc00135.1.g00300.1.am.mk, Zpz_sc00890.1.g00210.1.sm.mk, Zpz_sc00236.1.g00510.1.am.mk, Zpz_sc00235.1.g00480.1.sm.mkhc, Zpz_sc00203.1.g00100.1.am.mk, Zpz_sc03600.1.g00020.1.am.mk, Zpz_sc00035.1.g00500.1.sm.mkhc, Zpz_sc00713.1.g00130.1.am.mk, Zpz_sc01301.1.g00150.1.am.mk, Zpz_sc03929.1.g00030.1.sm.mk, Zpz_sc00263.1.g00340.1.sm.mkhc, Zpz_sc00246.1.g00340.1.sm.mkhc, Zpz_sc04202.1.g00030.1.am.mk, Zpz_sc00096.1.g00020.1.sm.mkhc, Zpz_sc00046.1.g00630.1.sm.mk, Zpz_sc00418.1.g00040.1.sm.mkhc, Zpz_sc00017.1.g00270.1.am.mk,
Zpz_sc00521.1.g00090.1.sm.mk, Zpz_sc00809.1.g00120.1.sm.mkhc, Zpz_sc01055.1.g00230.1.am.mk, Zpz_sc00966.1.g00210.1.sm.mkhc, Zpz_sc01963.1.g00170.1.sm.mk, Zpz_sc00311.1.g00080.1.am.mk, Zpz_sc01721.1.g00130.1.sm.mk, Zpz_sc00077.1.g00380.1.sm.mkhc, Zpz_sc00675.1.g00140.1.am.mk, Zpz_sc02692.1.g00050.1.sm.mkhc, Zpz_sc01555.1.g00030.1.am.mk, Zpz_sc01134.1.g00090.1.am.mk, Zpz_sc00024.1.g00350.1.am.mkhc, Zpz_sc03189.1.g00080.1.am.mk, Zpz_sc07544.1.g00020.1.am.mk, Zpz_sc03660.1.g00030.1.sm.mk, Zpz_sc01986.1.g00040.1.am.mkhc, Zpz_sc00469.1.g00030.1.am.mk, Zpz_sc00111.1.g00040.1.sm.mk, Zpz_sc00151.1.g00390.1.am.mk, Zpz_sc02720.1.g00020.1.sm.mkhc, Zpz_sc00253.1.g00220.1.am.mk, Zpz_sc00643.1.g00020.1.am.mk, Zpz_sc00184.1.g00180.1.am.mk, Zpz_sc00086.1.g00610.1.am.mk,
Zpz_sc00581.1.g00040.1.am.mk, Zpz_sc03590.1.g00070.1.sm.mkhc, Zpz_sc00206.1.g00400.1.sm.mk, Zpz_sc00124.1.g00660.1.sm.mkhc, Zpz_sc07633.1.g00010.1.am.mk, Zpz_sc00462.1.g00020.1.am.mkhc, Zpz_sc00221.1.g00100.1.am.mkhc, Zpz_sc00165.1.g00510.1.sm.mkhc, Zpz_sc00744.1.g00100.1.am.mk, Zpz_sc00288.1.g00220.1.sm.mkhc, Zpz_sc01149.1.g00160.1.sm.mkhc, Zpz_sc00064.1.g00420.1.sm.mkhc, Zpz_sc01528.1.g00050.1.am.mk, Zpz_sc00381.1.g00050.1.sm.mk, Zpz_sc00382.1.g00070.1.sm.mkhc, Zpz_sc00936.1.g00060.1.am.mk, Zpz_sc00809.1.g00020.1.am.mk, Zpz_sc01761.1.g00010.1.sm.mk, Zpz_sc03495.1.g00010.1.am.mk, Zpz_sc02116.1.g00080.1.sm.mkhc, Zpz_sc00095.1.g00250.1.sm.mkhc, Zpz_sc02720.1.g00010.1.am.mk, Zpz_sc00779.1.g00100.1.sm.mkhc, Zpz_sc00292.1.g00010.1.sm.mk, Zpz_sc00735.1.g00190.1.am.mk,
Zpz_sc02655.1.g00060.1.sm.mk, Zpz_sc00134.1.g00110.1.am.mkhc, Zpz_sc02297.1.g00020.1.am.mk, Zpz_sc03621.1.g00050.1.sm.mk, Zpz_sc01373.1.g00070.1.am.mk, Zpz_sc01186.1.g00140.1.sm.mk, Zpz_sc01455.1.g00050.1.sm.mkhc, Zpz_sc02779.1.g00090.1.sm.mkhc, Zpz_sc01575.1.g00060.1.am.mk, Zpz_sc01894.1.g00170.1.sm.mkhc, Zpz_sc01269.1.g00180.1.sm.mkhc, Zpz_sc01788.1.g00060.1.am.mk, Zpz_sc01827.1.g00060.1.am.mkhc, Zpz_sc00231.1.g00170.1.sm.mk, Zpz_sc01489.1.g00070.1.am.mk, Zpz_sc00157.1.g00260.1.am.mk, Zpz_sc00300.1.g00140.1.am.mk, Zpz_sc01325.1.g00110.1.am.mk, Zpz_sc01778.1.g00020.1.am.mk, Zpz_sc01880.1.g00060.1.am.mk, Zpz_sc01263.1.g00050.1.sm.mk, Zpz_sc00036.1.g00160.1.am.mkhc, Zpz_sc01598.1.g00100.1.sm.mk, Zpz_sc00084.1.g00340.1.sm.mkhc, Zpz_sc06417.1.g00010.1.am.mkhc,
Zpz_sc00560.1.g00350.1.sm.mk, Zpz_sc01141.1.g00030.1.sm.mkhc, Zpz_sc01633.1.g00040.1.am.mk, Zpz_sc00153.1.g00030.1.am.mk, Zpz_sc00649.1.g00070.1.sm.mkhc, Zpz_sc01294.1.g00030.1.am.mk, Zpz_sc01160.1.g00080.1.am.mk, Zpz_sc00987.1.g00110.1.sm.mk, Zpz_sc05112.1.g00030.1.am.mk, Zpz_sc02626.1.g00020.1.am.mk, Zpz_sc00063.1.g00300.1.am.mk, Zpz_sc00163.1.g00090.1.am.mk, Zpz_sc01773.1.g00160.1.es.mkhc, Zpz_sc00315.1.g00270.1.sm.mkhc, Zpz_sc02676.1.g00030.1.am.mk, Zpz_sc03560.1.g00050.1.sm.mkhc, Zpz_sc01855.1.g00140.1.sm.mk, Zpz_sc00855.1.g00060.1.am.mkhc, Zpz_sc04280.1.g00070.1.sm.mk, Zpz_sc00945.1.g00170.1.am.mk, Zpz_sc00242.1.g00200.1.sm.mkhc, Zpz_sc04037.1.g00040.1.sm.mk, Zpz_sc00266.1.g00060.1.sm.mk, Zpz_sc01578.1.g00070.1.am.mk, Zpz_sc00045.1.g00390.1.sm.mkhc,
Zpz_sc01403.1.g00020.1.sm.mkhc, Zpz_sc00039.1.g00670.1.sm.mk, Zpz_sc03661.1.g00020.1.am.mk, Zpz_sc02997.1.g00040.1.sm.mkhc, Zpz_sc01124.1.g00040.1.sm.mk, Zpz_sc03117.1.g00050.1.sm.mkhc, Zpz_sc00389.1.g00190.1.am.mkhc, Zpz_sc01562.1.g00100.1.am.mk, Zpz_sc00003.1.g00220.1.am.mk, Zpz_sc00058.1.g00320.1.sm.mkhc, Zpz_sc01126.1.g00320.1.sm.mk, Zpz_sc01609.1.g00030.1.sm.mk, Zpz_sc01048.1.g00200.1.sm.mk, Zpz_sc00040.1.g00280.1.am.mk, Zpz_sc00482.1.g00200.1.am.mk, Zpz_sc01253.1.g00200.1.sm.mk, Zpz_sc01531.1.g00110.1.sm.mkhc, Zpz_sc02430.1.g00090.1.am.mk, Zpz_sc00923.1.g00370.1.sm.mk, Zpz_sc01236.1.g00120.1.sm.mkhc, Zpz_sc01880.1.g00090.1.sm.mk, Zpz_sc03461.1.g00040.1.am.mk, Zpz_sc03546.1.g00050.1.am.mk, Zpz_sc00266.1.g00350.1.am.mkhc, Zpz_sc00986.1.g00170.1.am.mk,
Zpz_sc01932.1.g00070.1.sm.mk, Zpz_sc01556.1.g00140.1.am.mkhc, Zpz_sc00143.1.g00390.1.sm.mk, Zpz_sc01977.1.g00030.1.am.mk, Zpz_sc00609.1.g00090.1.sm.mkhc, Zpz_sc04455.1.g00020.1.am.mk, Zpz_sc02299.1.g00020.1.am.mk, Zpz_sc00489.1.g00030.1.am.mk, Zpz_sc02020.1.g00010.1.sm.mkhc, Zpz_sc01453.1.g00080.1.am.mk, Zpz_sc00002.1.g01450.1.sm.mkhc, Zpz_sc02190.1.g00110.1.sm.mkhc, Zpz_sc00940.1.g00090.1.sm.mkhc, Zpz_sc00300.1.g00240.1.am.mk, Zpz_sc00027.1.g00820.1.sm.mkhc, Zpz_sc01146.1.g00220.1.am.mk, Zpz_sc01132.1.g00240.1.am.mk, Zpz_sc08983.1.g00010.1.am.mk, Zpz_sc00509.1.g00100.1.am.mk, Zpz_sc01434.1.g00070.1.sm.mkhc, Zpz_sc00838.1.g00090.1.sm.mk, Zpz_sc01440.1.g00120.1.sm.mkhc, Zpz_sc01504.1.g00050.1.am.mk, Zpz_sc02285.1.g00100.1.sm.mk, Zpz_sc01612.1.g00160.1.sm.mk,
Zpz_sc01701.1.g00160.1.sm.mkhc, Zpz_sc02242.1.g00180.1.sm.mk, Zpz_sc00565.1.g00300.1.sm.mkhc, Zpz_sc00091.1.g00430.1.am.mk, Zpz_sc00527.1.g00440.1.am.mk, Zpz_sc00735.1.g00060.1.sm.mk, Zpz_sc00041.1.g00440.1.sm.mkhc, Zpz_sc00521.1.g00340.1.am.mk, Zpz_sc01183.1.g00060.1.am.mk, Zpz_sc01023.1.g00090.1.am.mk, Zpz_sc01150.1.g00090.1.sm.mk, Zpz_sc00003.1.g01480.1.sm.mkhc, Zpz_sc00406.1.g00070.1.am.mk, Zpz_sc00279.1.g00500.1.sm.mkhc, Zpz_sc00007.1.g00480.1.sm.mkhc, Zpz_sc00481.1.g00040.1.sm.mkhc, Zpz_sc00043.1.g00330.1.sm.mkhc, Zpz_sc01425.1.g00190.1.sm.mk, Zpz_sc01425.1.g00100.1.sm.mk, Zpz_sc02736.1.g00020.1.am.mk, Zpz_sc00338.1.g00170.1.sm.mkhc, Zpz_sc01460.1.g00090.1.am.mkhc, Zpz_sc02370.1.g00030.1.am.mk, Zpz_sc01309.1.g00040.1.sm.mk, Zpz_sc00295.1.g00120.1.am.mk
